# Pentose and glucuronate interconversions - Peptostreptococcus equinus
KEGG pathway peb00040
Organism: Peptostreptococcus equinus (Prokaryotes > Bacteria > Clostridia > Peptostreptococcus)
Genes are placed on KEGG's reference pathway by orthology. The organism may not use every step.
Class: Metabolism > Carbohydrate metabolism

## Reactions
- UDP-glucose <=> UDP-glucuronate. UDP-glucose + H2O + 2 NAD+ <=> UDP-glucuronate + 2 NADH + 2 H+ (R00286, EC 1.1.1.22). Catalysed by UDPglucose 6-dehydrogenase: O0R46_05960.
- Xylitol <=> D-Xylulose. Xylitol + NAD+ <=> D-Xylulose + NADH + H+ (R01896, EC 1.1.1.14). Catalysed by L-iditol 2-dehydrogenase: O0R46_00145, O0R46_00150.
- D-Glucose 1-phosphate => UDP-glucose. UTP + D-Glucose 1-phosphate <=> Diphosphate + UDP-glucose (R00289, EC 2.7.7.9). Catalysed by UTP--glucose-1-phosphate uridylyltransferase: galU (O0R46_00985).
- D-Ribulose 5-phosphate <=> D-Xylulose 5-phosphate (R01529, EC 5.1.3.1). Catalysed by ribulose-phosphate 3-epimerase: rpe (O0R46_06335).
